One subsystem of EMBL GEMs Ktedonobacter racemifer DSM 44963 SOSP1 21, a genome-scale metabolic model of Ktedonobacter racemifer DSM 44963 SOSP1 21: 3 reactions and 3 genes.
The model file names no subsystems; reactions are grouped by the subsystem or pathway that their identifiers have in BiGG, VMH, KEGG or MetaCyc, so a group may be only a fragment of its pathway.

1. Fatty acid  CoA ligase  hexadecanoate, EC 6.2.1.3
   ATP + CoA + Hexadecanoate (n-C16:0) -> AMP + Palmitoyl-CoA (n-C16:0CoA) + Diphosphate  (cytosol)
   Genes: WP_007906121.1 or WP_007908056.1 or WP_007911460.1

2. Fatty acid  CoA ligase  hexadecenoate
   ATP + CoA + Hexadecenoate (n-C16:1) -> AMP + Hexadecenoyl-CoA (n-C16:1CoA) + Diphosphate  (cytosol)
   Genes: WP_007906121.1 or WP_007908056.1 or WP_007911460.1

3. Fatty acid  CoA ligase  octadecenoate
   ATP + CoA + Octadecenoate (n-C18:1) -> AMP + Octadecenoyl-CoA (n-C18:1CoA) + Diphosphate  (cytosol)
   Genes: WP_007906121.1 or WP_007908056.1 or WP_007911460.1

Genes: WP_007906121.1, WP_007908056.1, WP_007911460.1

Subsystem: Fatty acid activation